Organism: Imtechella halotolerans K1. Proteins placed by automatic annotation (unreviewed entries).

Sub-pathway: 1-deoxy-D-xylulose 5-phosphate from D-glyceraldehyde 3-phosphate and pyruvate
Step 1 of 1: 1-deoxy-D-xylulose-5-phosphate synthase (EC 2.2.1.7). Genes: dxs (W5A_00080, I0WJ07)
  D-glyceraldehyde 3-phosphate + pyruvate + H(+) = 1-deoxy-D-xylulose 5-phosphate + CO2 [RHEA:12605]

Pathway: 1-deoxy-D-xylulose 5-phosphate biosynthesis (metabolic intermediate biosynthesis) in Imtechella halotolerans K1.
